Kalax.0846s0013 targets (part 4 of 5)
Kalanchoe marnieriana, PlantRegMap

Method: promoter scan with the factor's binding motif, no further support

Genes with the motif in their promoter, continued:
Kalax.0006s0136, Kalax.0164s0064, Kalax.0066s0018, Kalax.0213s0012, Kalax.0810s0008, Kalax.0177s0049, Kalax.0209s0047, Kalax.0056s0029, Kalax.0064s0071, Kalax.0104s0063, Kalax.0384s0006, Kalax.0420s0030, Kalax.0744s0010, Kalax.0368s0010, Kalax.0073s0037, Kalax.2068s0002, Kalax.0150s0053, Kalax.0091s0088, Kalax.0134s0046, Kalax.0289s0051, Kalax.0483s0014, Kalax.0265s0010, Kalax.0674s0010, Kalax.0173s0054, Kalax.0292s0001,
Kalax.0180s0052, Kalax.0014s0062, Kalax.0007s0007, Kalax.0302s0056, Kalax.0032s0095, Kalax.0238s0009, Kalax.0259s0024, Kalax.0066s0052, Kalax.0004s0031, Kalax.0173s0039, Kalax.0006s0274, Kalax.0069s0025, Kalax.0077s0032, Kalax.0082s0033, Kalax.0993s0005, Kalax.0870s0017, Kalax.0077s0075, Kalax.1302s0001, Kalax.0833s0001, Kalax.0001s0199, Kalax.0858s0013, Kalax.0369s0004, Kalax.0983s0008, Kalax.0037s0143, Kalax.0457s0032,
Kalax.0084s0026, Kalax.0364s0002, Kalax.0064s0035, Kalax.0805s0010, Kalax.0078s0013, Kalax.0126s0054, Kalax.0005s0220, Kalax.0164s0035, Kalax.0530s0029, Kalax.0001s0082, Kalax.0963s0002, Kalax.0377s0039, Kalax.0035s0042, Kalax.1168s0004, Kalax.0187s0066, Kalax.0111s0011, Kalax.0066s0022, Kalax.0006s0223, Kalax.0221s0036, Kalax.0623s0014, Kalax.0038s0037, Kalax.0033s0078, Kalax.0179s0052, Kalax.0012s0007, Kalax.1296s0001,
Kalax.0013s0127, Kalax.0185s0002, Kalax.0566s0013, Kalax.0248s0051, Kalax.0336s0031, Kalax.0045s0106, Kalax.0408s0017, Kalax.0684s0005, Kalax.0147s0042, Kalax.0027s0093, Kalax.0013s0178, Kalax.0446s0030, Kalax.0092s0033, Kalax.0787s0011, Kalax.0281s0012, Kalax.0284s0048, Kalax.0254s0038, Kalax.1167s0003, Kalax.0112s0025, Kalax.1178s0006, Kalax.0013s0226, Kalax.0003s0243, Kalax.0138s0054, Kalax.0020s0207, Kalax.0154s0018,
Kalax.0890s0006, Kalax.0033s0039, Kalax.0013s0140, Kalax.0444s0032, Kalax.0012s0203, Kalax.0027s0087, Kalax.0003s0083, Kalax.0252s0011, Kalax.0984s0011, Kalax.0521s0003, Kalax.0336s0053, Kalax.0135s0090, Kalax.0649s0013, Kalax.0716s0011, Kalax.0364s0004, Kalax.0011s0181, Kalax.0020s0012, Kalax.0330s0009, Kalax.0275s0019, Kalax.0646s0003, Kalax.1302s0009, Kalax.0006s0083, Kalax.0125s0012, Kalax.0930s0010, Kalax.0264s0033,
Kalax.0958s0009, Kalax.0015s0148, Kalax.0871s0005, Kalax.1403s0004, Kalax.0104s0042, Kalax.0048s0020, Kalax.0184s0027, Kalax.0485s0038, Kalax.0101s0004, Kalax.0833s0017, Kalax.0140s0027, Kalax.0034s0112, Kalax.1176s0014, Kalax.0554s0028, Kalax.0878s0011, Kalax.1147s0006, Kalax.0182s0007, Kalax.1347s0001, Kalax.0020s0108, Kalax.0027s0055, Kalax.0917s0012, Kalax.0195s0006, Kalax.0002s0046, Kalax.1612s0003, Kalax.0631s0022,
Kalax.0941s0002, Kalax.0368s0039, Kalax.0426s0017, Kalax.0167s0023, Kalax.0419s0008, Kalax.1258s0008, Kalax.0628s0016, Kalax.0973s0010, Kalax.0360s0025, Kalax.0016s0047, Kalax.0371s0025, Kalax.0407s0025, Kalax.0470s0013, Kalax.0058s0023, Kalax.0187s0031, Kalax.0117s0106, Kalax.0322s0036, Kalax.0858s0005, Kalax.0448s0006, Kalax.0755s0010, Kalax.0013s0187, Kalax.0330s0036, Kalax.0250s0029, Kalax.0084s0009, Kalax.0433s0001,
Kalax.0036s0032, Kalax.0338s0028, Kalax.0061s0048, Kalax.0465s0019, Kalax.1607s0005, Kalax.0018s0035, Kalax.0060s0087, Kalax.0457s0030, Kalax.0236s0055, Kalax.0147s0008, Kalax.0030s0059, Kalax.0666s0013, Kalax.0058s0092, Kalax.0021s0032, Kalax.0366s0022, Kalax.0724s0006, Kalax.0271s0033, Kalax.0911s0006, Kalax.1197s0006, Kalax.0200s0012, Kalax.1007s0005, Kalax.0341s0033, Kalax.0129s0029, Kalax.0330s0027, Kalax.0547s0010,
Kalax.1041s0012, Kalax.0381s0025, Kalax.0131s0027, Kalax.0279s0030, Kalax.0518s0003, Kalax.0572s0014, Kalax.0586s0021, Kalax.0159s0055, Kalax.0045s0066, Kalax.0041s0057, Kalax.0265s0012, Kalax.0098s0039, Kalax.0397s0002, Kalax.0045s0115, Kalax.0688s0003, Kalax.0154s0020, Kalax.1202s0011, Kalax.0263s0058, Kalax.0023s0101, Kalax.1096s0002, Kalax.0298s0050, Kalax.0038s0125, Kalax.0089s0086, Kalax.0063s0037, Kalax.0540s0002,
Kalax.1303s0005, Kalax.0143s0014, Kalax.0395s0021, Kalax.0077s0030, Kalax.0632s0025, Kalax.0666s0003, Kalax.0033s0141, Kalax.0432s0003, Kalax.0185s0023, Kalax.0747s0024, Kalax.0344s0013, Kalax.0195s0037, Kalax.0061s0148, Kalax.0050s0034, Kalax.1202s0005, Kalax.0030s0072, Kalax.1041s0014, Kalax.0337s0003, Kalax.0522s0003, Kalax.0196s0060, Kalax.0262s0039, Kalax.0273s0055, Kalax.0258s0049, Kalax.0460s0026, Kalax.0856s0002,
Kalax.0038s0067, Kalax.0236s0005, Kalax.0467s0024, Kalax.0035s0041, Kalax.0014s0160, Kalax.1026s0007, Kalax.0131s0015, Kalax.0131s0044, Kalax.0519s0001, Kalax.0387s0013, Kalax.0632s0001, Kalax.0267s0006, Kalax.1308s0001, Kalax.1257s0001, Kalax.1339s0003, Kalax.0168s0029, Kalax.0420s0033, Kalax.0105s0079, Kalax.0479s0011, Kalax.0106s0030, Kalax.0183s0063, Kalax.0596s0005, Kalax.0116s0039, Kalax.0558s0003, Kalax.0201s0015,
Kalax.0168s0076, Kalax.0268s0007, Kalax.0012s0206, Kalax.0616s0012, Kalax.0779s0003, Kalax.0028s0141, Kalax.0647s0014, Kalax.0889s0001, Kalax.0061s0095, Kalax.0066s0079, Kalax.0869s0004, Kalax.0004s0281, Kalax.0558s0014, Kalax.0658s0027, Kalax.0047s0036, Kalax.0412s0011, Kalax.0177s0009, Kalax.0100s0052, Kalax.0090s0041, Kalax.0018s0047, Kalax.0401s0009, Kalax.0236s0041, Kalax.0646s0017, Kalax.0234s0070, Kalax.0297s0041,
Kalax.1273s0001, Kalax.0640s0007, Kalax.0063s0118, Kalax.0239s0004, Kalax.1103s0010, Kalax.0111s0058, Kalax.1832s0002, Kalax.0049s0009, Kalax.0158s0022, Kalax.0195s0021, Kalax.0020s0120, Kalax.0247s0032, Kalax.0931s0005, Kalax.0792s0004, Kalax.0828s0017, Kalax.0738s0002, Kalax.0121s0043, Kalax.0225s0046, Kalax.0267s0015, Kalax.0956s0001, Kalax.0206s0046, Kalax.0056s0105, Kalax.1118s0007, Kalax.0140s0024, Kalax.1270s0009,
Kalax.0345s0028, Kalax.0263s0007, Kalax.1037s0001, Kalax.0749s0015, Kalax.0492s0044, Kalax.0212s0017, Kalax.0099s0050, Kalax.0182s0065, Kalax.0643s0025, Kalax.0118s0062, Kalax.0165s0009, Kalax.0470s0023, Kalax.0312s0001, Kalax.0021s0075, Kalax.0005s0100, Kalax.0006s0280, Kalax.0196s0040, Kalax.0402s0008, Kalax.0494s0009, Kalax.0018s0143, Kalax.0300s0034, Kalax.0492s0006, Kalax.0155s0050, Kalax.0035s0131, Kalax.0034s0136,
Kalax.0182s0021, Kalax.1284s0003, Kalax.0384s0018, Kalax.0003s0284, Kalax.0790s0010, Kalax.0430s0030, Kalax.0016s0170, Kalax.0009s0091, Kalax.0065s0022, Kalax.0030s0145, Kalax.0053s0037, Kalax.0044s0106, Kalax.1449s0007, Kalax.1042s0006, Kalax.0059s0056, Kalax.0014s0102, Kalax.0964s0006, Kalax.1092s0004, Kalax.0579s0026, Kalax.0343s0015, Kalax.0147s0056, Kalax.0418s0042, Kalax.0429s0014, Kalax.0452s0020, Kalax.0148s0010,
Kalax.0788s0002, Kalax.0133s0045, Kalax.0764s0009, Kalax.0451s0059, Kalax.0866s0006, Kalax.0159s0026, Kalax.0895s0006, Kalax.0204s0014, Kalax.0527s0028, Kalax.0691s0019, Kalax.1278s0002, Kalax.0107s0017, Kalax.0212s0012, Kalax.0222s0049, Kalax.0117s0074, Kalax.0760s0008, Kalax.0205s0078, Kalax.0817s0014, Kalax.0073s0084, Kalax.0049s0095, Kalax.0110s0094, Kalax.0449s0007, Kalax.0258s0019, Kalax.0757s0010, Kalax.0063s0041,
Kalax.0033s0076, Kalax.0001s0132, Kalax.0039s0165, Kalax.0858s0018, Kalax.0022s0209, Kalax.0195s0025, Kalax.0660s0020, Kalax.1287s0001, Kalax.0047s0066, Kalax.0423s0010, Kalax.0800s0003, Kalax.0043s0037, Kalax.0592s0005, Kalax.0541s0023, Kalax.0413s0022, Kalax.0009s0161, Kalax.0072s0052, Kalax.0186s0038, Kalax.1030s0014, Kalax.0114s0076, Kalax.1145s0004, Kalax.0735s0020, Kalax.1044s0004, Kalax.0132s0037, Kalax.0441s0015,
Kalax.0033s0111, Kalax.0069s0097, Kalax.0002s0268, Kalax.0034s0158, Kalax.0057s0138, Kalax.0475s0004, Kalax.0060s0124, Kalax.0255s0013, Kalax.0584s0023, Kalax.1558s0004, Kalax.0563s0010, Kalax.0042s0100, Kalax.0503s0010, Kalax.0111s0074, Kalax.0672s0020, Kalax.0785s0023, Kalax.1191s0010, Kalax.0054s0020, Kalax.0043s0012, Kalax.0232s0017, Kalax.0123s0021, Kalax.0993s0001, Kalax.0384s0014, Kalax.0009s0267, Kalax.0636s0015,
Kalax.0348s0038, Kalax.0038s0008, Kalax.0225s0037, Kalax.0189s0063, Kalax.0573s0020, Kalax.0252s0036, Kalax.0698s0020, Kalax.0135s0069, Kalax.0215s0005, Kalax.0354s0017, Kalax.0045s0032, Kalax.0187s0004, Kalax.0324s0007, Kalax.0082s0048, Kalax.0162s0089, Kalax.0460s0021, Kalax.0579s0025, Kalax.0667s0024, Kalax.0912s0007, Kalax.0354s0011, Kalax.0083s0053, Kalax.0426s0006, Kalax.0230s0001, Kalax.1052s0008, Kalax.0023s0070,
Kalax.0605s0003, Kalax.0653s0012, Kalax.0031s0091, Kalax.0084s0010, Kalax.0646s0001, Kalax.0201s0058, Kalax.0278s0036, Kalax.0380s0026, Kalax.1012s0005, Kalax.0195s0028, Kalax.0130s0082, Kalax.0086s0041, Kalax.0211s0053, Kalax.0377s0005, Kalax.0109s0018, Kalax.1012s0011, Kalax.0118s0027, Kalax.0145s0054, Kalax.1150s0007, Kalax.0090s0061, Kalax.0621s0009, Kalax.0775s0009, Kalax.2359s0001, Kalax.0053s0017, Kalax.0698s0017,
Kalax.1518s0001, Kalax.0660s0022, Kalax.0592s0020, Kalax.0399s0025, Kalax.1526s0003, Kalax.0327s0039, Kalax.0034s0187, Kalax.0019s0167, Kalax.0332s0018, Kalax.0902s0007, Kalax.0087s0073, Kalax.0094s0031, Kalax.0128s0065, Kalax.0016s0060, Kalax.0081s0081, Kalax.0385s0033, Kalax.0742s0004, Kalax.0029s0168, Kalax.0294s0032, Kalax.0928s0020, Kalax.0041s0102, Kalax.1368s0003, Kalax.0189s0076, Kalax.0241s0040, Kalax.0373s0033,
Kalax.0180s0004, Kalax.0492s0017, Kalax.0039s0095, Kalax.0222s0017, Kalax.0497s0003, Kalax.0620s0010, Kalax.0091s0004, Kalax.0785s0004, Kalax.0252s0027, Kalax.0006s0177, Kalax.0153s0014, Kalax.0341s0003, Kalax.0081s0107, Kalax.0146s0015, Kalax.0152s0028, Kalax.0310s0025, Kalax.0208s0047, Kalax.0748s0012, Kalax.0062s0026, Kalax.0833s0006, Kalax.0930s0006, Kalax.0140s0049, Kalax.0124s0009, Kalax.0710s0026, Kalax.1656s0001,
Kalax.0625s0020, Kalax.0345s0021, Kalax.0232s0024, Kalax.0183s0040, Kalax.0297s0006, Kalax.0141s0044, Kalax.0012s0090, Kalax.1611s0001, Kalax.0010s0195, Kalax.0131s0057, Kalax.0215s0019, Kalax.0011s0066, Kalax.0054s0120, Kalax.0494s0011, Kalax.0877s0002, Kalax.0441s0008, Kalax.0080s0051, Kalax.0100s0004, Kalax.0141s0006, Kalax.0360s0017, Kalax.0005s0005, Kalax.0021s0074, Kalax.0271s0017, Kalax.0407s0015, Kalax.0653s0008,
Kalax.0216s0030, Kalax.0407s0036, Kalax.0005s0053, Kalax.1134s0007, Kalax.0031s0136, Kalax.1771s0002, Kalax.0377s0037, Kalax.0334s0016, Kalax.0145s0043, Kalax.0644s0010, Kalax.0298s0023, Kalax.0318s0034, Kalax.0327s0001, Kalax.0032s0120, Kalax.0018s0101, Kalax.0303s0029, Kalax.0072s0100, Kalax.0012s0173, Kalax.0040s0010, Kalax.0035s0125, Kalax.0930s0014, Kalax.0441s0053, Kalax.0001s0149, Kalax.0049s0085, Kalax.0027s0143,
Kalax.0907s0011, Kalax.0237s0015, Kalax.0238s0071, Kalax.0005s0279, Kalax.0319s0052, Kalax.0558s0027, Kalax.0349s0014, Kalax.0997s0009, Kalax.0596s0036, Kalax.0009s0053, Kalax.0259s0003, Kalax.0094s0014, Kalax.0007s0119, Kalax.0227s0015, Kalax.0461s0001, Kalax.0144s0066, Kalax.0066s0015, Kalax.1566s0003, Kalax.0050s0072, Kalax.0034s0062, Kalax.0180s0024, Kalax.0706s0011, Kalax.1025s0009, Kalax.0751s0016, Kalax.0616s0024,
Kalax.0482s0024, Kalax.0198s0034, Kalax.0143s0035, Kalax.0013s0131, Kalax.0097s0038, Kalax.0511s0016, Kalax.0177s0041, Kalax.0029s0053, Kalax.0048s0079, Kalax.0928s0009, Kalax.0114s0100, Kalax.0013s0014, Kalax.0099s0065, Kalax.0049s0109, Kalax.0352s0046, Kalax.0909s0003, Kalax.0159s0064, Kalax.0973s0005, Kalax.0580s0014, Kalax.0058s0112, Kalax.0319s0048, Kalax.0031s0062, Kalax.0195s0072, Kalax.1284s0004, Kalax.0054s0008,
Kalax.0179s0077, Kalax.0874s0008, Kalax.0908s0001, Kalax.0522s0021, Kalax.1074s0001, Kalax.0542s0017, Kalax.0005s0048, Kalax.0017s0119, Kalax.0777s0011, Kalax.0330s0015, Kalax.0596s0008, Kalax.0292s0020, Kalax.0018s0112, Kalax.0908s0003, Kalax.0136s0020, Kalax.1268s0007, Kalax.0205s0003, Kalax.0432s0010, Kalax.1081s0006, Kalax.0608s0020, Kalax.0572s0010, Kalax.0863s0005, Kalax.0004s0145, Kalax.0012s0180, Kalax.0100s0081,
Kalax.0003s0232, Kalax.0226s0030, Kalax.0149s0063, Kalax.0847s0021, Kalax.0757s0002, Kalax.0004s0154, Kalax.0067s0100, Kalax.0788s0004, Kalax.0460s0015, Kalax.0263s0009, Kalax.0144s0054, Kalax.0049s0105, Kalax.0243s0038, Kalax.0047s0056, Kalax.0401s0010, Kalax.0735s0007, Kalax.0011s0059, Kalax.0049s0140, Kalax.0408s0023, Kalax.0441s0007, Kalax.0481s0011, Kalax.0026s0028, Kalax.0185s0031, Kalax.0205s0053, Kalax.0089s0018,
Kalax.0451s0003, Kalax.0677s0022, Kalax.0574s0017, Kalax.0153s0011, Kalax.0128s0072, Kalax.0057s0157, Kalax.0002s0108, Kalax.1083s0001, Kalax.0603s0021, Kalax.0964s0013, Kalax.0022s0193, Kalax.0004s0325, Kalax.0445s0036, Kalax.0420s0026, Kalax.1194s0010, Kalax.0035s0086, Kalax.0104s0090, Kalax.1087s0007, Kalax.0049s0138, Kalax.0178s0011, Kalax.0006s0164, Kalax.1396s0006, Kalax.0324s0004, Kalax.0137s0020, Kalax.0117s0008,
Kalax.0065s0029, Kalax.0042s0120, Kalax.0393s0014, Kalax.0043s0020, Kalax.0364s0033, Kalax.0028s0051, Kalax.0822s0010, Kalax.0064s0019, Kalax.0611s0002, Kalax.0429s0002, Kalax.0292s0040, Kalax.0091s0078, Kalax.1426s0004, Kalax.0822s0007, Kalax.0030s0074, Kalax.0527s0009, Kalax.0163s0017, Kalax.0024s0061, Kalax.0019s0035, Kalax.0048s0084, Kalax.0716s0001, Kalax.0004s0049, Kalax.0018s0155, Kalax.0033s0090, Kalax.0473s0011,
Kalax.0551s0002, Kalax.0098s0031, Kalax.0057s0052, Kalax.0210s0056, Kalax.0310s0068, Kalax.0217s0044, Kalax.0645s0015, Kalax.0017s0014, Kalax.1319s0003, Kalax.0166s0013, Kalax.0219s0036, Kalax.0479s0028, Kalax.0126s0004, Kalax.0044s0082, Kalax.0146s0078, Kalax.0609s0007, Kalax.0288s0013, Kalax.0383s0024, Kalax.0117s0054, Kalax.0065s0016, Kalax.0760s0015, Kalax.0152s0001, Kalax.0070s0055, Kalax.0049s0082, Kalax.0068s0072,
Kalax.0072s0070, Kalax.0021s0119, Kalax.1463s0001, Kalax.0375s0028, Kalax.0105s0054, Kalax.0746s0007, Kalax.0013s0105, Kalax.0791s0011, Kalax.0854s0015, Kalax.0196s0002, Kalax.0666s0012, Kalax.0983s0002, Kalax.0531s0011, Kalax.0474s0029, Kalax.0195s0071, Kalax.0956s0005, Kalax.0445s0044, Kalax.0351s0041, Kalax.0010s0113, Kalax.0004s0276, Kalax.0015s0122, Kalax.0043s0092, Kalax.0061s0022, Kalax.0080s0003, Kalax.0241s0002,
Kalax.0267s0070, Kalax.0142s0060, Kalax.0021s0057, Kalax.0178s0084, Kalax.0216s0069, Kalax.0364s0008, Kalax.0608s0037, Kalax.0440s0021, Kalax.0011s0133, Kalax.0476s0046, Kalax.0031s0053, Kalax.1219s0002, Kalax.0181s0010, Kalax.0291s0012, Kalax.0005s0152, Kalax.0248s0019, Kalax.0287s0028, Kalax.0899s0010, Kalax.1007s0001, Kalax.0010s0147, Kalax.0099s0040, Kalax.0399s0032, Kalax.0443s0004, Kalax.0710s0017, Kalax.0451s0047,
Kalax.0040s0097, Kalax.0779s0014, Kalax.0003s0206, Kalax.0710s0008, Kalax.0139s0074, Kalax.0873s0024, Kalax.0008s0222, Kalax.0211s0017, Kalax.1373s0007, Kalax.0217s0032, Kalax.0493s0057, Kalax.0582s0004, Kalax.0302s0022, Kalax.0114s0098, Kalax.0930s0013, Kalax.0828s0004, Kalax.0357s0024, Kalax.0572s0022, Kalax.0677s0021, Kalax.1035s0006, Kalax.1134s0001, Kalax.0282s0025, Kalax.0039s0130, Kalax.0211s0037, Kalax.0810s0026,
Kalax.0677s0018, Kalax.1191s0009, Kalax.0011s0076, Kalax.0003s0196, Kalax.0454s0007, Kalax.0204s0031, Kalax.0513s0001, Kalax.0837s0003, Kalax.1052s0003, Kalax.0109s0015, Kalax.0060s0011, Kalax.0206s0045, Kalax.0830s0007, Kalax.0257s0017, Kalax.0358s0029, Kalax.0036s0143, Kalax.0527s0020, Kalax.0099s0056, Kalax.0057s0017, Kalax.0139s0001, Kalax.0647s0008, Kalax.0004s0308, Kalax.0115s0061, Kalax.0137s0075, Kalax.0310s0007,
Kalax.0086s0040, Kalax.1420s0001, Kalax.0614s0007, Kalax.0232s0058, Kalax.0315s0029, Kalax.0107s0066, Kalax.0333s0059, Kalax.0601s0010, Kalax.0518s0014, Kalax.0038s0099, Kalax.0109s0099, Kalax.0874s0010, Kalax.0755s0009, Kalax.0012s0221, Kalax.0145s0041, Kalax.0130s0071, Kalax.0210s0069, Kalax.0239s0051, Kalax.0157s0021, Kalax.0254s0009, Kalax.0196s0070, Kalax.0129s0024, Kalax.0140s0069, Kalax.0279s0035, Kalax.0305s0019,
Kalax.0028s0109, Kalax.0181s0033, Kalax.0013s0236, Kalax.0062s0098, Kalax.0398s0025, Kalax.0061s0019, Kalax.0313s0029, Kalax.0493s0031, Kalax.0202s0008, Kalax.1059s0002, Kalax.0096s0006, Kalax.0075s0036, Kalax.0006s0251, Kalax.0333s0021, Kalax.0004s0310, Kalax.1398s0002, Kalax.0856s0014, Kalax.0061s0156, Kalax.0081s0012, Kalax.0428s0027, Kalax.0252s0028, Kalax.0238s0053, Kalax.0544s0002, Kalax.0952s0009, Kalax.0144s0025,
Kalax.0013s0076, Kalax.1194s0007, Kalax.0012s0190, Kalax.0667s0005, Kalax.0143s0020, Kalax.0356s0012, Kalax.0057s0031, Kalax.0068s0026, Kalax.0321s0038, Kalax.0790s0007, Kalax.1404s0007, Kalax.0157s0046, Kalax.0007s0162, Kalax.0575s0001, Kalax.0168s0083, Kalax.0015s0197, Kalax.0052s0028, Kalax.0027s0017, Kalax.0479s0010, Kalax.0243s0014, Kalax.0158s0056, Kalax.0028s0162, Kalax.0959s0012, Kalax.0835s0009, Kalax.0130s0030,
Kalax.0205s0086, Kalax.0056s0138, Kalax.0046s0039, Kalax.0968s0008, Kalax.0378s0022, Kalax.1142s0010, Kalax.0070s0012, Kalax.1186s0009, Kalax.0535s0021, Kalax.0041s0056, Kalax.0009s0283, Kalax.0005s0012, Kalax.0174s0051, Kalax.0012s0231, Kalax.0181s0075, Kalax.0044s0055, Kalax.0760s0014, Kalax.0532s0007, Kalax.1005s0010, Kalax.0681s0016, Kalax.0229s0020, Kalax.0563s0011, Kalax.0714s0001, Kalax.0977s0013, Kalax.0634s0009,
Kalax.1715s0003, Kalax.0949s0010, Kalax.0087s0027, Kalax.0042s0011, Kalax.1092s0005, Kalax.0753s0007, Kalax.0010s0019, Kalax.0254s0010, Kalax.0060s0051, Kalax.0078s0090, Kalax.0093s0022, Kalax.0013s0086, Kalax.0090s0057, Kalax.0280s0039, Kalax.0029s0089, Kalax.1214s0002, Kalax.0018s0019, Kalax.0032s0116, Kalax.0057s0032, Kalax.0164s0045, Kalax.0350s0003, Kalax.0198s0013, Kalax.0263s0036, Kalax.0028s0155, Kalax.0409s0036,
Kalax.0941s0003, Kalax.0464s0020, Kalax.0030s0095, Kalax.0270s0031, Kalax.0054s0099, Kalax.0175s0038, Kalax.0018s0092, Kalax.0035s0043, Kalax.0054s0029, Kalax.0579s0021, Kalax.0091s0061, Kalax.0124s0061, Kalax.0300s0044, Kalax.0162s0090, Kalax.0065s0050, Kalax.0154s0002, Kalax.0269s0047, Kalax.0544s0040, Kalax.1088s0002, Kalax.0001s0223, Kalax.0065s0087, Kalax.0157s0056, Kalax.0177s0005, Kalax.0094s0057, Kalax.0486s0020,
Kalax.0073s0016, Kalax.0308s0007, Kalax.0055s0074, Kalax.0029s0119, Kalax.0057s0080, Kalax.0049s0146, Kalax.0014s0030, Kalax.0020s0074, Kalax.0418s0043, Kalax.0243s0015, Kalax.0142s0048, Kalax.1182s0011, Kalax.1245s0006, Kalax.0026s0190, Kalax.0107s0065, Kalax.0250s0030, Kalax.0149s0018, Kalax.0011s0015, Kalax.0368s0028, Kalax.0196s0063, Kalax.0045s0110, Kalax.0776s0009, Kalax.0041s0099, Kalax.0253s0054, Kalax.0821s0021,
Kalax.1075s0009, Kalax.0605s0012, Kalax.0002s0060, Kalax.0177s0037, Kalax.0227s0021, Kalax.1095s0005, Kalax.0264s0003, Kalax.0554s0026, Kalax.0219s0023, Kalax.0039s0104, Kalax.0203s0051, Kalax.0384s0035, Kalax.0507s0022, Kalax.0217s0048, Kalax.0181s0005, Kalax.0003s0288, Kalax.0042s0060, Kalax.0214s0030, Kalax.0034s0063, Kalax.0015s0014, Kalax.0240s0010, Kalax.0164s0008, Kalax.0601s0014, Kalax.0423s0030, Kalax.0449s0017,
Kalax.0097s0076, Kalax.0678s0010, Kalax.0205s0050, Kalax.0685s0022, Kalax.0205s0016, Kalax.0709s0010, Kalax.0019s0144, Kalax.0058s0106, Kalax.0096s0029, Kalax.0177s0080, Kalax.0098s0035, Kalax.0168s0003, Kalax.0012s0164, Kalax.0751s0004, Kalax.0195s0068, Kalax.0069s0050, Kalax.0015s0110, Kalax.0540s0010, Kalax.0131s0081, Kalax.0726s0026, Kalax.0531s0008, Kalax.0056s0100, Kalax.0019s0103, Kalax.0125s0028, Kalax.0018s0064,
Kalax.0239s0066, Kalax.0365s0023, Kalax.0332s0019, Kalax.0072s0014, Kalax.1161s0003, Kalax.0112s0036, Kalax.0959s0002, Kalax.0009s0186, Kalax.0218s0078, Kalax.0033s0110, Kalax.0151s0018, Kalax.0747s0026, Kalax.0558s0026, Kalax.0375s0053, Kalax.0517s0015, Kalax.0012s0014, Kalax.0012s0068, Kalax.0006s0259, Kalax.0065s0041, Kalax.0069s0049, Kalax.0608s0026, Kalax.0079s0010, Kalax.0390s0023, Kalax.0208s0031, Kalax.1066s0001,
Kalax.0058s0093, Kalax.0456s0024, Kalax.0008s0154, Kalax.0435s0008, Kalax.0047s0060, Kalax.0012s0019, Kalax.0209s0032, Kalax.0140s0026, Kalax.1437s0005, Kalax.0043s0109, Kalax.0934s0003, Kalax.1199s0002, Kalax.0469s0003, Kalax.0159s0037, Kalax.0364s0005, Kalax.0277s0064, Kalax.0437s0046, Kalax.0078s0093, Kalax.0421s0026, Kalax.0234s0071, Kalax.0239s0044, Kalax.0461s0021, Kalax.0097s0084, Kalax.0589s0013, Kalax.0949s0011,
Kalax.0158s0052, Kalax.0029s0070, Kalax.1171s0002, Kalax.0444s0011, Kalax.0006s0051, Kalax.0877s0003, Kalax.0140s0009, Kalax.1129s0006, Kalax.0522s0007, Kalax.0017s0092, Kalax.0071s0069, Kalax.0401s0008, Kalax.0208s0023, Kalax.0490s0032, Kalax.0143s0058, Kalax.0231s0011, Kalax.0029s0143, Kalax.0004s0288, Kalax.0263s0057, Kalax.1112s0002, Kalax.0256s0009, Kalax.1526s0005, Kalax.0872s0016, Kalax.1254s0003, Kalax.1422s0001,
Kalax.1665s0001, Kalax.0085s0100, Kalax.0142s0007, Kalax.0505s0013, Kalax.1299s0004, Kalax.0704s0005, Kalax.0035s0036, Kalax.0447s0029, Kalax.0262s0034, Kalax.0076s0062, Kalax.0509s0009, Kalax.0013s0089, Kalax.0452s0003, Kalax.0016s0221, Kalax.0180s0012, Kalax.0037s0021, Kalax.0198s0043, Kalax.0171s0043, Kalax.1200s0016, Kalax.0362s0016, Kalax.0354s0009, Kalax.0940s0013, Kalax.0173s0023, Kalax.0105s0013, Kalax.0388s0008,
Kalax.0054s0052, Kalax.0012s0194, Kalax.0066s0043, Kalax.0018s0192, Kalax.0417s0037, Kalax.0387s0017, Kalax.0003s0137, Kalax.0048s0057, Kalax.1275s0007, Kalax.0382s0014, Kalax.0038s0092, Kalax.0450s0040, Kalax.1553s0002, Kalax.1079s0005, Kalax.0045s0028, Kalax.0232s0052, Kalax.0105s0032, Kalax.0167s0005, Kalax.0060s0137, Kalax.0196s0074, Kalax.0141s0065, Kalax.1114s0008, Kalax.1624s0002, Kalax.1329s0006, Kalax.0013s0046,
Kalax.0008s0062, Kalax.0013s0204, Kalax.0372s0005, Kalax.0258s0048, Kalax.0214s0021, Kalax.0001s0023, Kalax.0450s0042, Kalax.0643s0002, Kalax.0643s0006, Kalax.0025s0022, Kalax.0116s0067, Kalax.1536s0004, Kalax.0238s0017, Kalax.0351s0058, Kalax.0247s0031, Kalax.0083s0041, Kalax.0434s0020, Kalax.0055s0134, Kalax.0250s0010, Kalax.0722s0004, Kalax.0167s0009, Kalax.0218s0042, Kalax.0026s0191, Kalax.0374s0025, Kalax.1139s0006,
Kalax.0411s0013, Kalax.0882s0003, Kalax.0428s0007, Kalax.0263s0055, Kalax.0214s0019, Kalax.0559s0024, Kalax.0305s0044, Kalax.0885s0007, Kalax.0249s0030, Kalax.0554s0029, Kalax.0199s0030, Kalax.0248s0035, Kalax.0263s0069, Kalax.0638s0020, Kalax.0394s0040, Kalax.0038s0136, Kalax.0120s0053, Kalax.0360s0005, Kalax.0160s0033, Kalax.0020s0137, Kalax.0085s0013, Kalax.0100s0044, Kalax.0017s0010, Kalax.1027s0007, Kalax.0426s0022,
Kalax.0065s0069, Kalax.0317s0018, Kalax.0030s0069, Kalax.0055s0006, Kalax.1306s0002, Kalax.0835s0004, Kalax.1393s0001, Kalax.0199s0053, Kalax.0039s0121, Kalax.0229s0042, Kalax.0517s0008, Kalax.0342s0008, Kalax.0038s0103, Kalax.0010s0122, Kalax.0303s0043, Kalax.1182s0014, Kalax.0228s0036, Kalax.0242s0033, Kalax.0094s0052, Kalax.0010s0272, Kalax.0948s0001, Kalax.0283s0053, Kalax.0529s0021, Kalax.0336s0033, Kalax.0003s0207,
Kalax.0506s0007, Kalax.0578s0002, Kalax.0671s0013, Kalax.0273s0057, Kalax.0052s0108, Kalax.0127s0072, Kalax.0349s0010, Kalax.0565s0002, Kalax.0044s0070, Kalax.0154s0003, Kalax.1131s0004, Kalax.0467s0019, Kalax.0230s0036, Kalax.0993s0006, Kalax.0464s0004, Kalax.0187s0062, Kalax.0479s0027, Kalax.0610s0015, Kalax.1169s0001, Kalax.0829s0005, Kalax.0168s0078, Kalax.0009s0145, Kalax.0174s0016, Kalax.0181s0002, Kalax.1330s0001,
Kalax.0064s0052, Kalax.1005s0009, Kalax.0111s0020, Kalax.0558s0010, Kalax.0061s0071, Kalax.0314s0015, Kalax.0063s0026, Kalax.0441s0025, Kalax.0006s0056, Kalax.0057s0120, Kalax.0103s0093, Kalax.0008s0198, Kalax.0023s0045, Kalax.0149s0007, Kalax.0162s0102, Kalax.0034s0060, Kalax.0092s0082, Kalax.0930s0011, Kalax.0139s0032, Kalax.1524s0005, Kalax.0011s0117, Kalax.0063s0124, Kalax.0077s0057, Kalax.0457s0031, Kalax.0216s0064,
Kalax.0078s0041, Kalax.0675s0003, Kalax.0722s0027, Kalax.0244s0010, Kalax.0316s0007, Kalax.1030s0005, Kalax.0286s0022, Kalax.0419s0006, Kalax.0021s0056, Kalax.0004s0332, Kalax.0003s0268, Kalax.0051s0090, Kalax.0333s0036, Kalax.0095s0023, Kalax.0189s0038, Kalax.0004s0176, Kalax.0102s0015, Kalax.0702s0006, Kalax.0112s0056, Kalax.0008s0108, Kalax.0468s0012, Kalax.0247s0010, Kalax.0164s0057, Kalax.0425s0006, Kalax.1345s0005,
Kalax.0014s0135, Kalax.0588s0020, Kalax.0516s0022, Kalax.0373s0036, Kalax.0016s0019, Kalax.0079s0071, Kalax.0411s0022, Kalax.1276s0007, Kalax.0780s0007, Kalax.0063s0141, Kalax.0157s0043, Kalax.0151s0052, Kalax.0009s0060, Kalax.1081s0021, Kalax.0068s0071, Kalax.0776s0007, Kalax.1006s0012, Kalax.1383s0005, Kalax.0150s0040, Kalax.0390s0019, Kalax.0883s0003, Kalax.0218s0008, Kalax.0236s0022, Kalax.0077s0082, Kalax.0995s0010,
Kalax.0109s0029, Kalax.0016s0126, Kalax.0464s0042, Kalax.1325s0006, Kalax.0002s0162, Kalax.0090s0013, Kalax.0556s0009, Kalax.1123s0005, Kalax.0822s0003, Kalax.0297s0016, Kalax.0682s0011, Kalax.0367s0013, Kalax.0410s0018, Kalax.0125s0043, Kalax.0065s0104, Kalax.0028s0175, Kalax.0601s0021, Kalax.0053s0024, Kalax.1322s0003, Kalax.0254s0034, Kalax.0126s0055, Kalax.0061s0041, Kalax.0023s0104, Kalax.0205s0007, Kalax.0169s0060,
Kalax.0181s0047, Kalax.0006s0137, Kalax.0230s0048, Kalax.0385s0034, Kalax.1257s0003, Kalax.1499s0001, Kalax.0239s0046, Kalax.0400s0025, Kalax.0165s0029, Kalax.0003s0130, Kalax.0946s0016, Kalax.0014s0143, Kalax.0761s0002, Kalax.0760s0017, Kalax.0833s0011, Kalax.0510s0015, Kalax.0357s0002, Kalax.0294s0013, Kalax.0275s0050, Kalax.0450s0012, Kalax.1160s0003, Kalax.1593s0001, Kalax.0106s0029, Kalax.0019s0093, Kalax.0024s0115,
Kalax.1083s0004, Kalax.0058s0004, Kalax.0940s0008, Kalax.0014s0007, Kalax.0071s0015, Kalax.0140s0064, Kalax.0539s0012, Kalax.0545s0002, Kalax.1179s0008, Kalax.1211s0004, Kalax.0018s0194, Kalax.1282s0004, Kalax.0158s0004, Kalax.0638s0004, Kalax.0545s0030, Kalax.0008s0158, Kalax.0055s0032, Kalax.0018s0142, Kalax.1221s0005, Kalax.0304s0040, Kalax.0874s0006, Kalax.0121s0042, Kalax.1228s0001, Kalax.0016s0123, Kalax.0210s0057,
Kalax.0012s0243, Kalax.0842s0001, Kalax.0232s0007, Kalax.0660s0028, Kalax.0152s0093, Kalax.0393s0009, Kalax.0190s0037, Kalax.0387s0053, Kalax.1575s0005, Kalax.0501s0019, Kalax.0252s0013, Kalax.0469s0029, Kalax.0869s0001, Kalax.0239s0030, Kalax.1308s0002, Kalax.0439s0024, Kalax.0749s0008, Kalax.0311s0036, Kalax.0104s0055, Kalax.0062s0019, Kalax.0104s0088, Kalax.0135s0039, Kalax.1128s0001, Kalax.0635s0002, Kalax.0675s0001,
Kalax.1575s0004, Kalax.0034s0152, Kalax.0182s0029, Kalax.0152s0006, Kalax.0007s0031, Kalax.0056s0074, Kalax.0205s0023, Kalax.0362s0040, Kalax.0554s0003, Kalax.0171s0019, Kalax.1075s0007, Kalax.0236s0061, Kalax.0067s0049, Kalax.0627s0018, Kalax.0090s0032, Kalax.0429s0021, Kalax.0385s0013, Kalax.0063s0135, Kalax.0222s0002, Kalax.0263s0005, Kalax.0031s0105, Kalax.0034s0069, Kalax.0007s0183, Kalax.0124s0026, Kalax.0061s0061,
Kalax.0403s0009, Kalax.0496s0039, Kalax.0441s0010, Kalax.0052s0061, Kalax.0361s0019, Kalax.0808s0003, Kalax.0507s0017, Kalax.0503s0020, Kalax.0892s0013, Kalax.0098s0053, Kalax.0880s0011, Kalax.0147s0072, Kalax.0574s0008, Kalax.0007s0067, Kalax.0311s0011, Kalax.1046s0004, Kalax.0063s0019, Kalax.0707s0003, Kalax.0086s0029, Kalax.0201s0066, Kalax.0398s0016, Kalax.0279s0006, Kalax.0028s0202, Kalax.0109s0070, Kalax.0125s0061,
Kalax.0434s0037, Kalax.0087s0026, Kalax.1162s0001, Kalax.0782s0009, Kalax.0588s0019, Kalax.0186s0002, Kalax.0385s0047, Kalax.0492s0027, Kalax.0046s0102, Kalax.0095s0056, Kalax.0054s0073, Kalax.0191s0034, Kalax.1272s0005, Kalax.0059s0078, Kalax.0014s0035, Kalax.0311s0046, Kalax.0024s0060, Kalax.0931s0008, Kalax.1176s0008, Kalax.0244s0024, Kalax.0012s0210, Kalax.0203s0053, Kalax.0596s0007, Kalax.0011s0213, Kalax.0401s0002,
Kalax.0670s0016, Kalax.0042s0138, Kalax.0215s0034, Kalax.0575s0011, Kalax.0099s0060, Kalax.0023s0171, Kalax.0377s0007, Kalax.0149s0062, Kalax.0148s0013, Kalax.0123s0043, Kalax.1042s0009, Kalax.0033s0025, Kalax.0136s0019, Kalax.1046s0014, Kalax.0018s0132, Kalax.0230s0029, Kalax.0483s0028, Kalax.0136s0114, Kalax.0177s0048, Kalax.0053s0131, Kalax.0357s0023, Kalax.0345s0031, Kalax.0029s0164, Kalax.0308s0001, Kalax.0042s0153,
Kalax.0822s0012, Kalax.1307s0003, Kalax.0036s0086, Kalax.0199s0047, Kalax.0150s0002, Kalax.0896s0012, Kalax.0256s0046, Kalax.0202s0019, Kalax.0045s0039, Kalax.1110s0008, Kalax.0025s0012, Kalax.0027s0134, Kalax.0151s0057, Kalax.1438s0003, Kalax.0162s0104, Kalax.1096s0006, Kalax.0075s0006, Kalax.0177s0038, Kalax.0905s0007, Kalax.0053s0144, Kalax.0115s0048, Kalax.0140s0038, Kalax.0693s0006, Kalax.0049s0139, Kalax.0828s0022,
Kalax.0428s0004, Kalax.1234s0002, Kalax.0594s0017, Kalax.0003s0010, Kalax.0181s0032, Kalax.1180s0007, Kalax.0189s0073, Kalax.0140s0077, Kalax.0022s0176, Kalax.0872s0001, Kalax.0296s0026, Kalax.0067s0102, Kalax.0782s0016, Kalax.0354s0042, Kalax.0007s0014, Kalax.0666s0002, Kalax.0092s0066, Kalax.1081s0020, Kalax.0030s0149, Kalax.0029s0167, Kalax.0317s0032, Kalax.0873s0013, Kalax.0054s0046, Kalax.0433s0023, Kalax.0364s0013,
Kalax.0118s0001, Kalax.0782s0018, Kalax.0533s0013, Kalax.0271s0024, Kalax.0611s0013, Kalax.0198s0049, Kalax.0887s0003, Kalax.0002s0322, Kalax.0128s0075, Kalax.0100s0010, Kalax.0091s0082, Kalax.0048s0083, Kalax.0864s0007, Kalax.0041s0139, Kalax.0425s0035, Kalax.0298s0058, Kalax.0518s0024, Kalax.0005s0243, Kalax.0377s0016, Kalax.1111s0010, Kalax.0290s0038, Kalax.0038s0004, Kalax.0066s0037, Kalax.0186s0027, Kalax.0002s0127,
Kalax.0579s0008, Kalax.0031s0071, Kalax.1751s0001, Kalax.0327s0041, Kalax.0065s0002, Kalax.0052s0092, Kalax.1595s0001, Kalax.0304s0036, Kalax.0534s0012, Kalax.0384s0020, Kalax.0163s0006, Kalax.1263s0007, Kalax.0195s0073, Kalax.0182s0008, Kalax.1541s0001, Kalax.0726s0001, Kalax.0602s0021, Kalax.0349s0012, Kalax.0152s0070, Kalax.0204s0055, Kalax.0293s0012, Kalax.0327s0027, Kalax.0640s0005, Kalax.0119s0021, Kalax.1083s0010
